One subsystem of EMBL GEMs Rhizobium oryzae B4P, a genome-scale metabolic model of Rhizobium oryzae B4P: 14 reactions and 1 gene.
The model file names no subsystems; reactions are grouped by the subsystem or pathway that their identifiers have in BiGG, VMH, KEGG or MetaCyc, so a group may be only a fragment of its pathway.

reaction | equation | compartment | EC | gene rule | PMID
DPHAPC100 | CoA + C10:0-Medium-chain length Polyhydroxyalkanoate. => (R)-Hydroxydecanoyl-CoA + Medium-chain length Polyhydroxyalkanoate growing. | cytosol | - | - | -
PHAPC100 | (R)-Hydroxydecanoyl-CoA + Medium-chain length Polyhydroxyalkanoate growing. => CoA + C10:0-Medium-chain length Polyhydroxyalkanoate. | cytosol | - | WP_085424194.1 | -
PHAPC120 | (R)-3-Hydroxydodecanoyl-CoA + Medium-chain length Polyhydroxyalkanoate growing. => CoA + C12:0-Medium-chain length Polyhydroxyalkanoate. | cytosol | - | WP_085424194.1 | -
DPHAPC120 | CoA + C12:0-Medium-chain length Polyhydroxyalkanoate. => (R)-3-Hydroxydodecanoyl-CoA + Medium-chain length Polyhydroxyalkanoate growing. | cytosol | - | - | -
PHAPC121 | (R)-Hydroxydodecanoyl-5-en-CoA + Medium-chain length Polyhydroxyalkanoate growing. => CoA + C12:1-Medium-chain length Polyhydroxyalkanoate. | cytosol | - | WP_085424194.1 | -
DPHAPC121 | CoA + C12:1-Medium-chain length Polyhydroxyalkanoate. => (R)-Hydroxydodecanoyl-5-en-CoA + Medium-chain length Polyhydroxyalkanoate growing. | cytosol | - | - | -
PHAPC140 | (R)-3-hydroxytetradecanoyl-coa + Medium-chain length Polyhydroxyalkanoate growing. => CoA + C14:0-Medium-chain length Polyhydroxyalkanoate. | cytosol | - | WP_085424194.1 | -
DPHAPC140 | CoA + C14:0-Medium-chain length Polyhydroxyalkanoate. => (R)-3-hydroxytetradecanoyl-coa + Medium-chain length Polyhydroxyalkanoate growing. | cytosol | - | - | -
PHAPC141 | (R)-3-hydroxy-cis-myristol-7-eoyl-CoA + Medium-chain length Polyhydroxyalkanoate growing. => CoA + C14:1-Medium-chain length Polyhydroxyalkanoate. | cytosol | - | WP_085424194.1 | -
DPHAPC141 | CoA + C14:1-Medium-chain length Polyhydroxyalkanoate. => (R)-3-hydroxy-cis-myristol-7-eoyl-CoA + Medium-chain length Polyhydroxyalkanoate growing. | cytosol | - | - | -
PHAPC60 | (R)-Hydroxyhexanoyl-CoA + Medium-chain length Polyhydroxyalkanoate growing. => CoA + C6:0-Medium-chain length Polyhydroxyalkanoate | cytosol | - | WP_085424194.1 | -
DPHAPC60 | CoA + C6:0-Medium-chain length Polyhydroxyalkanoate => (R)-Hydroxyhexanoyl-CoA + Medium-chain length Polyhydroxyalkanoate growing. | cytosol | - | - | -
PHAPC80 | (R)-Hydroxyoctanoyl-CoA + Medium-chain length Polyhydroxyalkanoate growing. => CoA + C8:0-Medium-chain length Polyhydroxyalkanoate. | cytosol | - | WP_085424194.1 | -
DPHAPC80 | CoA + C8:0-Medium-chain length Polyhydroxyalkanoate. => (R)-Hydroxyoctanoyl-CoA + Medium-chain length Polyhydroxyalkanoate growing. | cytosol | - | - | -

Subsystem: PHAs Metabolism